DTTP biosynthesis in Aquamicrobium lusatiense

Class: Pyrimidine metabolism. Proteins placed by automatic annotation (unreviewed entries).

Member: thymidylate synthase (EC 2.1.1.45). Genes: thyA (HNR59_002696, A0A7W9VW45)
  dUMP + (6R)-5,10-methylene-5,6,7,8-tetrahydrofolate = 7,8-dihydrofolate + dTMP [RHEA:12104]
